Amino acids and related molecules in Deinococcus phoenicis 1P10ME
Subsystem of EMBL GEMs Deinococcus phoenicis 1P10ME, a genome-scale metabolic model of Deinococcus phoenicis 1P10ME. It holds 10 reactions and 6 genes.
The model file names no subsystems; reactions are grouped by the subsystem or pathway that their identifiers have in BiGG, VMH, KEGG or MetaCyc, so a group may be only a fragment of its pathway.

reaction | equation | compartment | EC | gene rule | PMID
ARGN_1: Arginase | L-Arginine + H2O -> Urea + L Ornithine | cytosol | 3.5.3.1 | WP_034352437.1 | -
OCBT_1: Ornithine carbamoyltransferase | Carbamoyl phosphate + L Ornithine <-> L-Citrulline + H+ + Phosphate | cytosol | 2.1.3.3 | WP_051517348.1 | -
DAAOP: D alanyl aminopeptidase | D-Alanyl-D-alanine + H2O -> 2 D-Alanine | extracellular space | 3.4.13.22 | WP_034358083.1 | -
FGLU_1: Formimidoylglutamase | H2O + N-Formimidoyl-L-glutamate -> L-Glutamate + Formamide | cytosol | 3.5.3.8 | - | -
MMSDHir: Methylmalonate semialdehyde dehydrogenase  acylating | CoA + NAD+ + S Methylmalonate semialdehyde -> CO2 + NADH + Propanoyl-CoA | cytosol | - | - | -
PRAMPC_1: Phosphoribosyl AMP cyclohydrolase | H+ + H2O + 1-(5-Phosphoribosyl)-AMP -> 1-(5-Phosphoribosyl)-5-[(5-phosphoribosylamino)methylideneamino]imidazole-4-carboxamide | cytosol | 3.5.4.19 | WP_034354931.1 | -
SHSL3: O succinylhomoserine lyase  methanethiol | O-Succinyl-L-homoserine + Methanethiol -> H+ + L-Methionine + Succinate | cytosol | 4.2.99.9 | - | -
METSR_S2: L methionine S oxide reductase  H2O2 | Hydrogen peroxide + L-Methionine -> H2O + L Methionine S oxide | cytosol | - | WP_034356669.1 | -
METSR_S1: L methionine S oxide reductase  trdrd | Reduced thioredoxin + L Methionine S oxide -> H2O + L-Methionine + Oxidized thioredoxin | cytosol | 1.8.4.13, 1.8.4.14 | WP_034356669.1 | -
TRPAS1: Tryptophanase  L cysteine | L-Cysteine + H2O -> H+ + Hydrogen sulfide + Ammonium + Pyruvate | cytosol | 4.4.1.1, 4.4.1.28, 4.4.1.8 | WP_034356451.1 | -

Genes: WP_034352437.1, WP_034358083.1, WP_034356669.1, WP_051517348.1, WP_034354931.1, WP_034356451.1